One subsystem of EMBL GEMs Porphyrobacter neustonensis DSM 9434, a genome-scale metabolic model of Porphyrobacter neustonensis DSM 9434: 4 reactions.
The model file names no subsystems; reactions are grouped by the subsystem or pathway that their identifiers have in BiGG, VMH, KEGG or MetaCyc, so a group may be only a fragment of its pathway.

1. Galactosyltransferase LPS O antigen biosynthesis
   Undecaprenyl phosphate + UDPgalactose → UMP + Undecaprenyl-diphosphate-galactose  (cytosol)

2. Rhamnosyl transferase LPS O antigen biosynthesis
   DTDP-L-rhamnose + Undecaprenyl-diphosphate-galactose → DTDP + H+ + Undecaprenyl-diphosphate-galactose-rhamnose  (cytosol)

3. Mannosyl transferase LPS O antigen biosynthesis
   GDP-D-mannose + Undecaprenyl-diphosphate-galactose-rhamnose → GDP + H+ + Undecaprenyl-diphosphate-galactose-rhamnose-mannose  (cytosol)

4. Abequosyl transferase LPS O antigen biosynthesis
   Undecaprenyl-diphosphate-galactose-rhamnose-mannose + CDP-abequose → CDP + H+ + Undecaprenyl diphosphate galactose-rhamnose-mannose-abequose  (cytosol)

Subsystem: Lipopolysaccharide Biosynthesis / Recycling